Organism: Lactuca sativa
Source: LettuceCyc enzyme list, placed on PMN pathways by enzyme name (computationally predicted pathway/genome database)

Reactions in order:
1. acetyl-CoA + L-glutamate => N-acetyl-L-glutamate + coenzyme A + H+ (EC 2.3.1.1)
   enzyme: N-acetylglutamate synthase, encoded by LSAT_1_V5_GN_2_131220, LSAT_1_V5_GN_4_161500, LSAT_1_V5_GN_2_110500, LSAT_1_V5_GN_7_20760, LSAT_1_V5_GN_6_110780, LSAT_1_V5_GN_1_18180, LSAT_1_V5_GN_2_82660
2. N-acetyl-L-glutamate + ATP => N-acetylglutamyl-phosphate + ADP (EC 2.7.2.8)
   enzyme: acetylglutamate kinase, encoded by LSAT_1_V5_GN_5_164581
   follows step 5
3. H+ + N-acetylglutamyl-phosphate + NADPH => N-acetyl-L-glutamate 5-semialdehyde + NADP+ + phosphate (EC 1.2.1.38)
   enzyme: N-acetylglutamylphosphate reductase, encoded by LSAT_1_V5_GN_9_108961
4. L-glutamate + N-acetyl-L-glutamate 5-semialdehyde <=> N-acetyl-L-ornithine + 2-oxoglutarate (EC 2.6.1.11)
   enzyme: N-acetylornithine aminotransferase, encoded by LSAT_1_V5_GN_5_7861, LSAT_1_V5_GN_5_5481, LSAT_1_V5_GN_5_6080
5. L-glutamate + N-acetyl-L-ornithine => N-acetyl-L-glutamate + L-ornithine (EC 2.3.1.35)
   enzyme: acetylornithine acetyltransferase, encoded by LSAT_1_V5_GN_2_110500, LSAT_1_V5_GN_7_20760, LSAT_1_V5_GN_6_110780, LSAT_1_V5_GN_1_18180
6. 2 ATP + L-glutamine + hydrogen carbonate + H2O => L-glutamate + carbamoyl phosphate + 2 ADP + phosphate + 2 H+ (EC 6.3.5.5)
   enzyme: carbamoyl phosphate synthetase, encoded by LSAT_1_V5_GN_2_115701, LSAT_1_V5_GN_0_41420, LSAT_1_V5_GN_2_73161, LSAT_1_V5_GN_5_128341, LSAT_1_V5_GN_9_7920, LSAT_1_V5_GN_8_97760
7. L-ornithine + carbamoyl phosphate <=> H+ + L-citrulline + phosphate (EC 2.1.3.3)
   enzyme: ornithine carbamoyltransferase, encoded by LSAT_1_V5_GN_6_14781
   follows step 5
8. L-aspartate + L-citrulline + ATP => H+ + L-arginino-succinate + diphosphate + AMP (EC 6.3.4.5)
   enzyme: argininosuccinate synthase, encoded by LSAT_1_V5_GN_5_13561
9. L-arginino-succinate => L-arginine + fumarate (EC 4.3.2.1)
   enzyme: argininosuccinate lyase, encoded by LSAT_1_V5_GN_6_104960, LSAT_1_V5_GN_9_75040

Genes (22): LSAT_1_V5_GN_2_131220, LSAT_1_V5_GN_4_161500, LSAT_1_V5_GN_2_110500, LSAT_1_V5_GN_7_20760, LSAT_1_V5_GN_6_110780, LSAT_1_V5_GN_1_18180, LSAT_1_V5_GN_2_82660, LSAT_1_V5_GN_5_164581, LSAT_1_V5_GN_9_108961, LSAT_1_V5_GN_5_7861, LSAT_1_V5_GN_5_5481, LSAT_1_V5_GN_5_6080, LSAT_1_V5_GN_2_115701, LSAT_1_V5_GN_0_41420, LSAT_1_V5_GN_2_73161, LSAT_1_V5_GN_5_128341, LSAT_1_V5_GN_9_7920, LSAT_1_V5_GN_8_97760, LSAT_1_V5_GN_6_14781, LSAT_1_V5_GN_5_13561, LSAT_1_V5_GN_6_104960, LSAT_1_V5_GN_9_75040

The pathway described above is: L-arginine biosynthesis II (acetyl cycle)

Identifier: ARGSYNBSUB-PWY
Pathway class: L-arginine Biosynthesis
Linked pathways: L-glutamate -> L-glutamate Biosynthesis
Evidence in the reference record: computational

Summary (from the reference record of this pathway):
In bacteria, fungi and plants, arginine is synthesized from ornithine. Ornithine can be formed either from the liner pathway (arginine biosynthesis I (via L-ornithine)), or from the cyclic pathway (depicted here). In the linear pathway, acetylornithine deacetylase (NAOD) is required for releasing ornithine from acetylornithine. NAOD activity has not been reported in plants. In the cyclic pathway, acetylornithine:N-acetylglutamate actyltransferase is required for releasing ornithine from acetylornithine. Arabidopsis homologs have been identified for catalyzing each of the steps in arginine biosynthesis. Yet, none has been demonstrated with enzyme activity experimentally.
